Pathway: Pentose phosphate pathway - Burkholderia glumae BGR1
KEGG pathway bgl00030
Organism: Burkholderia glumae BGR1 (Prokaryotes > Bacteria > Betaproteobacteria > Burkholderia)
Genes are placed on KEGG's reference pathway by orthology. The organism may not use every step.
Class: Metabolism > Carbohydrate metabolism

[Pentose phosphate pathway (Pentose phosphate cycle) (module M00004, complete in this genome)]
1. beta-D-Glucose 6-phosphate => D-Glucono-1,5-lactone 6-phosphate. beta-D-Glucose 6-phosphate + NADP+ <=> D-Glucono-1,5-lactone 6-phosphate + NADPH + H+ (R02736, EC 1.1.1.363, 1.1.1.49). Catalysed by glucose-6-phosphate 1-dehydrogenase: bglu_1g08060, bglu_1g13030, bglu_2g11990. Alternatively: beta-D-Glucose 6-phosphate + NAD+ <=> D-Glucono-1,5-lactone 6-phosphate + NADH + H+ (R10907, EC 1.1.1.363). Catalysed by glucose-6-phosphate 1-dehydrogenase: bglu_1g08060, bglu_1g13030, bglu_2g11990.
2. D-Glucono-1,5-lactone 6-phosphate => 6-Phospho-D-gluconate. D-Glucono-1,5-lactone 6-phosphate + H2O <=> 6-Phospho-D-gluconate (R02035, EC 3.1.1.31). Catalysed by 6-phosphogluconolactonase: bglu_1g08050; 6-phosphogluconolactonase: bglu_1g26640, bglu_2g05570.
3. 6-Phospho-D-gluconate => D-Ribulose 5-phosphate. 6-Phospho-D-gluconate + NADP+ <=> D-Ribulose 5-phosphate + CO2 + NADPH + H+ (R01528, EC 1.1.1.44). Catalysed by 6-phosphogluconate dehydrogenase: bglu_2g07680. Alternatively: 6-Phospho-D-gluconate + NAD+ <=> D-Ribulose 5-phosphate + CO2 + NADH + H+ (R10221, EC 1.1.1.343). Catalysed by 6-phosphogluconate dehydrogenase: bglu_2g07680.
4. D-Ribulose 5-phosphate <=> D-Xylulose 5-phosphate (R01529, EC 5.1.3.1). Catalysed by ribulose-phosphate 3-epimerase: bglu_1g04420.
5. From the product of step 3: D-Ribulose 5-phosphate <=> D-Ribose 5-phosphate. D-Ribose 5-phosphate <=> D-Ribulose 5-phosphate (R01056, EC 5.3.1.6). Catalysed by ribose 5-phosphate isomerase A: bglu_1g19590.
6. D-Ribose 5-phosphate + D-Xylulose 5-phosphate <=> Sedoheptulose 7-phosphate + D-Glyceraldehyde 3-phosphate. Sedoheptulose 7-phosphate + D-Glyceraldehyde 3-phosphate <=> D-Ribose 5-phosphate + D-Xylulose 5-phosphate (R01641, EC 2.2.1.1). Catalysed by transketolase: bglu_1g05350, bglu_2g10740.
7. Sedoheptulose 7-phosphate + D-Glyceraldehyde 3-phosphate <=> D-Erythrose 4-phosphate + D-Fructose 6-phosphate (R08575, EC 2.2.1.2). Catalysed by transaldolase: bglu_1g26770.
8. D-Erythrose 4-phosphate + D-Xylulose 5-phosphate <=> D-Fructose 6-phosphate + D-Glyceraldehyde 3-phosphate. D-Fructose 6-phosphate + D-Glyceraldehyde 3-phosphate <=> D-Erythrose 4-phosphate + D-Xylulose 5-phosphate (R01067, EC 2.2.1.1). Catalysed by transketolase: bglu_1g05350, bglu_2g10740.
9. D-Fructose 6-phosphate <=> alpha-D-Glucose 6-phosphate. alpha-D-Glucose 6-phosphate <=> D-Fructose 6-phosphate (R13199, EC 5.3.1.9). Catalysed by glucose-6-phosphate isomerase: bglu_1g13590.
10. alpha-D-Glucose 6-phosphate <=> beta-D-Glucose 6-phosphate (R02739, EC 5.3.1.9). Catalysed by glucose-6-phosphate isomerase: bglu_1g13590.

[Entner-Doudoroff pathway, glucose-6P => glyceraldehyde-3P + pyruvate (module M00008, complete in this genome)]
1. beta-D-Glucose 6-phosphate => D-Glucono-1,5-lactone 6-phosphate. Reaction R02736 (bglu_1g08060, bglu_1g13030, bglu_2g11990), as in step 1 of module M00004.
2. D-Glucono-1,5-lactone 6-phosphate => 6-Phospho-D-gluconate. Reaction R02035 (bglu_1g08050, bglu_1g26640, bglu_2g05570), as in step 2 of module M00004.
3. 6-Phospho-D-gluconate => 2-Dehydro-3-deoxy-6-phospho-D-gluconate. 6-Phospho-D-gluconate <=> 2-Dehydro-3-deoxy-6-phospho-D-gluconate + H2O (R02036, EC 4.2.1.12). Catalysed by phosphogluconate dehydratase: bglu_1g05520.
4. 2-Dehydro-3-deoxy-6-phospho-D-gluconate <=> D-Glyceraldehyde 3-phosphate + Pyruvate (R05605, EC 4.1.2.14). Catalysed by 2-dehydro-3-deoxyphosphogluconate aldolase / (4S)-4-hydroxy-2-oxoglutarate aldolase: bglu_1g05530.

[Further reactions]
D-Fructose 1,6-bisphosphate <=> D-Glyceraldehyde 3-phosphate. D-Fructose 1,6-bisphosphate <=> Glycerone phosphate + D-Glyceraldehyde 3-phosphate (R01068, EC 4.1.2.13). Catalysed by fructose-bisphosphate aldolase, class II: bglu_1g29760.
D-Ribose 5-phosphate <=> 5-Phospho-alpha-D-ribose 1-diphosphate. ATP + D-Ribose 5-phosphate <=> AMP + 5-Phospho-alpha-D-ribose 1-diphosphate (R01049, EC 2.7.6.1). Catalysed by ribose-phosphate pyrophosphokinase: bglu_1g31320.
2-Dehydro-3-deoxy-D-gluconate => 2-Dehydro-3-deoxy-6-phospho-D-gluconate. ATP + 2-Dehydro-3-deoxy-D-gluconate <=> ADP + 2-Dehydro-3-deoxy-6-phospho-D-gluconate (R01541, EC 2.7.1.45). Catalysed by 2-dehydro-3-deoxygluconokinase: bglu_1g15920, bglu_1g16230.
D-Fructose 1,6-bisphosphate => D-Fructose 6-phosphate. D-Fructose 1,6-bisphosphate + H2O <=> D-Fructose 6-phosphate + Orthophosphate (R00762, EC 3.1.3.11). Catalysed by fructose-1,6-bisphosphatase I: bglu_1g08410.
alpha-D-Glucose 6-phosphate <=> beta-D-Fructose 6-phosphate (R02740, EC 5.3.1.9). Catalysed by glucose-6-phosphate isomerase: bglu_1g13590.
D-Gluconic acid => 6-Phospho-D-gluconate. ATP + D-Gluconic acid <=> ADP + 6-Phospho-D-gluconate (R01737, EC 2.7.1.12). Catalysed by gluconokinase: bglu_1g05550.
D-Gluconic acid <=> 2-Keto-D-gluconic acid. D-Gluconic acid + NADP+ <=> 2-Keto-D-gluconic acid + NADPH + H+ (R01739, EC 1.1.1.215). Catalysed by glyoxylate/hydroxypyruvate/2-ketogluconate reductase: bglu_1g09330, bglu_1g16250.
D-Gluconic acid => 2-Keto-D-gluconic acid. D-Gluconic acid + FAD <=> 2-Keto-D-gluconic acid + FADH2 (R01741, EC 1.1.99.3). Catalysed by gluconate 2-dehydrogenase (acceptor) , cytochrome c subunit: bglu_2g03210.
D-Ribose <=> D-Ribose 5-phosphate. ATP + D-Ribose <=> ADP + D-Ribose 5-phosphate (R01051, EC 2.7.1.15). Catalysed by ribokinase: bglu_1g18640, bglu_2g08900.
alpha-D-Ribose 1-phosphate <=> D-Ribose 5-phosphate (R01057, EC 5.4.2.2). Catalysed by phosphomannomutase / phosphoglucomutase: bglu_1g07480.
Deoxyribose <=> 2-Deoxy-D-ribose 5-phosphate. 2-Deoxy-D-ribose 5-phosphate + ADP <=> Deoxyribose + ATP (R02750, EC 2.7.1.15). Catalysed by ribokinase: bglu_1g18640, bglu_2g08900.
D-Glucose => D-Glucono-1,5-lactone. D-Glucose + Ubiquinone <=> D-Glucono-1,5-lactone + Ubiquinol (R06620, EC 1.1.5.2). Catalysed by quinoprotein glucose dehydrogenase: bglu_2g12650.

[Modules complete in this genome]
Pentose phosphate pathway (Pentose phosphate cycle) (M00004)
PRPP biosynthesis, ribose-5P => PRPP (M00005)
Pentose phosphate pathway, oxidative phase, glucose-6P => ribulose-5P (M00006)
Pentose phosphate pathway, non-oxidative phase, fructose-6P => ribose-5P (M00007)
Entner-Doudoroff pathway, glucose-6P => glyceraldehyde-3P + pyruvate (M00008)
